Organism: Achromobacter insuavis. Proteins placed by automatic annotation (unreviewed entries).

Sub-pathway: L-homocysteine from S-adenosyl-L-homocysteine
Step 1 of 1: adenosylhomocysteinase (EC 3.13.2.1). Genes: ahcY (LMG26845_01778, A0A6J4ZMM0)
  S-adenosyl-L-homocysteine + H2O = L-homocysteine + adenosine [RHEA:21708]

Pathway: L-homocysteine biosynthesis (amino-acid biosynthesis) in Achromobacter insuavis.
